AMP biosynthesis via de novo pathway in Botryosphaeria dothidea

Class: Purine metabolism. Proteins placed by automatic annotation (unreviewed entries).

Sub-pathway: AMP from IMP
Step 1 of 2: adenylosuccinate synthase (EC 6.3.4.4). Genes: GTA08_BOTSDO03106 (A0A8H4J0U8)
  IMP + L-aspartate + GTP = N(6)-(1,2-dicarboxyethyl)-AMP + GDP + phosphate + 2 H(+) [RHEA:15753]
Step 2 of 2: adenylosuccinate lyase (EC 4.3.2.2). Genes: GTA08_BOTSDO04347 (A0A8H4N7A8)
  N(6)-(1,2-dicarboxyethyl)-AMP = fumarate + AMP [RHEA:16853]
  (2S)-2-[5-amino-1-(5-phospho-beta-D-ribosyl)imidazole-4-carboxamido]succinate = 5-amino-1-(5-phospho-beta-D-ribosyl)imidazole-4-carboxamide + fumarate [RHEA:23920]
